Organism: Zea mays M162W
Source: MaizeGDB_E2P2_M162W E2P2 pathway table (computationally predicted pathway/genome database)

Steps:
1. 1-oleoyl-sn-glycerol 3-phosphate + oleoyl-CoA => bisoleoyl phosphatidate + coenzyme A (EC 2.3.1.51)
   enzyme: 1-acylglycerol-3-phosphate O-acyltransferase, encoded by Zm00033ab108490, Zm00033ab121160, Zm00033ab160150, Zm00033ab175800, Zm00033ab233690, Zm00033ab309570
   follows step 2
2. bisoleoyl phosphatidate + H2O => 1-oleoyl-sn-glycerol 3-phosphate + oleate + H+ (EC 3.1.1.4)
   enzyme: phospholipase A2, encoded by Zm00033ab011780, Zm00033ab012300, Zm00033ab019940, Zm00033ab026460, Zm00033ab033410, Zm00033ab039700, Zm00033ab040380, Zm00033ab040400, Zm00033ab040410, Zm00033ab040420, Zm00033ab053620, Zm00033ab053630, Zm00033ab057360, Zm00033ab062920, Zm00033ab101530, Zm00033ab101570, Zm00033ab106380, Zm00033ab116320, Zm00033ab121010, Zm00033ab121060, Zm00033ab126550, Zm00033ab130950, Zm00033ab143290, Zm00033ab152750, Zm00033ab154790, Zm00033ab176550, Zm00033ab197790, Zm00033ab202670, Zm00033ab209720, Zm00033ab212340, Zm00033ab229170, Zm00033ab231400, Zm00033ab237540, Zm00033ab306790, Zm00033ab317570, Zm00033ab333100, Zm00033ab421160

Genes (43): Zm00033ab108490, Zm00033ab121160, Zm00033ab160150, Zm00033ab175800, Zm00033ab233690, Zm00033ab309570, Zm00033ab011780, Zm00033ab012300, Zm00033ab019940, Zm00033ab026460, Zm00033ab033410, Zm00033ab039700, Zm00033ab040380, Zm00033ab040400, Zm00033ab040410, Zm00033ab040420, Zm00033ab053620, Zm00033ab053630, Zm00033ab057360, Zm00033ab062920, Zm00033ab101530, Zm00033ab101570, Zm00033ab106380, Zm00033ab116320, Zm00033ab121010, Zm00033ab121060, Zm00033ab126550, Zm00033ab130950, Zm00033ab143290, Zm00033ab152750, Zm00033ab154790, Zm00033ab176550, Zm00033ab197790, Zm00033ab202670, Zm00033ab209720, Zm00033ab212340, Zm00033ab229170, Zm00033ab231400, Zm00033ab237540, Zm00033ab306790, Zm00033ab317570, Zm00033ab333100, Zm00033ab421160

This is the pathway phospholipid remodeling (phosphatidate, yeast)

Identifier: PWY-7417
Pathway class: Phospholipid Biosynthesis
Linked pathways: bisoleoyl phosphatidate -> superpathway phosphatidate biosynthesis (yeast) -> diacylglycerol and triacylglycerol biosynthesis
Evidence in the reference record: experimental
References: PMID 22345606, 14321173, 31173, 14413818, 17726007, 16339082, 20332534, 22090344, 19608739, 7871882, 16135509, 16267052, 20016004, 8408076, 1767529

Summary (from the reference record of this pathway):
The homeostasis of glycerophospholipids constitutes an indispensable element for buildup, maintenance and component dynamics of cell membranes in all organisms. The many different phospholipid molecular species found in yeast basically vary in their composition of fatty acids esterified to the sn-1 and sn-2 position of a phosphorylated glycerol and a head group which can either be a choline, ethanolamine, L-serine, myo-inositol or the one phospholipid without a head group, i.e. phosphatidate (for example 1-18:1-2-18:1-phosphatidylethanolamine) [PMID 14321173, 22345606]. After the de novo synthesis of phospholipids in the Kennedy pathway (see diacylglycerol and triacylglycerol biosynthesis, phosphatidylcholine biosynthesis I) glycerophospholipids can be degraded (see triacylglycerol degradation, phospholipids degradation) and remodeled (this pathway; see also phospholipid remodeling (phosphatidylethanolamine) and phospholipid remodeling (phosphatidate, yeast)). The latter has been proposed by William E.M. Lands [PMID 14413818] who describes in the eponymous 'Lands cycle' a de-acylation-re-acylation process of phospholipids typically characterized by saturated acyl chains at the sn-1 and unsaturated acyl chains at the sn-2 position [PMID 7871882].

This remodeling process starts with the de-acylation at the sn-2 position of phospholipids catalyzed by phospholipases (e.g. phospholipase A2) generating the corresponding lyso-phospholipids. The resulting lyso-phospholipids represent the substrates for acyl-CoA dependent lyso-phospholipid acyltransferases or phospholipid transacylases which can re-acylate the sn-2 position. Generally, the Lands cycle constitutes an exchange of fatty acids at the sn-2 position which is an substantial factor in the maintenance of the homeostasis of phospholipids [PMID 17010666]. This de- and re-acylation process translates into many physiological functions, for example increasing membrane fluidity through a higher percentage of unsaturated acyl chains, re-esterification of exogenous lyso-phospholipids [PMID 17726007], buffering excess toxic fatty acids [PMID 22090344, 19608739] and maintenance of the intrinsic membrane curvature necessary to preserve membrane integrity [PMID 16339082, 31173].

Phosphatidate (PA) is a central metabolite for the biosynthesis of major phospholipids such as phosphatidylcholine (PC), phosphatidylethanolamine (PE), phosphatidylserine (PS) and phosphatidylinositol (PI) because they are synthesized through the metabolization of PA via the CDP-diacylglycerol pathway (see CDP-diacylglycerol biosynthesis I) [PMID 20332534]. It is not unexpected therefore that many of the lyso-phospholipid acyltransferases accept lyso-phosphatidate, e.g. 1-oleoyl-sn-glycerol 3-phosphate as substrate and re-esterify it to the corresponding phosphatidate molecular species, e.g. bisoleoyl phosphatidate with varying efficiency. Besides the triacylglycerol lipases TGL4p [PMID 16135509, 16267052, 20332534] and TGL5p [PMID 16135509, 20016004] which also demonstrated oleoyl-CoA:lysophosphatidate acyltransferase (LPAT) activity the major LPATs in Saccharomyces cerevisiae are SLC1p [PMID 8408076, 1767529] and LOA1p [PMID 22090344] which have both a dual location at the endoplasmatic reticulum and lipid droplets in the yeast cell. The reverse reaction, i.e. deacylation of phosphatidate by a phospholipase A2 activity as shown for TGL4p is possible but remains to be shown.
